UDP-alpha-D-xylose biosynthesis in Tribonema minus

Class: Nucleotide-sugar biosynthesis. Proteins placed by automatic annotation (unreviewed entries).

Sub-pathway: UDP-alpha-D-xylose from UDP-alpha-D-glucuronate
Step 1 of 1: UDP-glucuronate decarboxylase (EC 4.1.1.35). Genes: JKP88DRAFT_338248 (A0A835YJC7), JKP88DRAFT_336711 (A0A836C7X9)
  UDP-alpha-D-glucuronate + H(+) = UDP-alpha-D-xylose + CO2 [RHEA:23916]
